Organism: Cannabis sativa
Source: PlantRegMap (part 3 of 3)
Method: promoter scan with the factor's binding motif, no further support

Genes with the motif in their promoter, continued:
PK20893.1_3, PK08625.2_2, PK16752.1, PK14440.1_4, PK12431.1_2, PK09957.1_2, PK08474.1, PK26226.1, PK20756.2, PK03186.1, PK18061.2, PK10579.1, PK01592.2, PK03233.2, PK13119.1, PK16312.1_2, PK29139.1, PK29726.1, PK12844.1, PK24558.1_2, PK11527.1_2, PK16908.1, PK03943.2_2, PK28564.1, PK09266.1_4,
PK19521.1_3, PK24549.1, PK12247.1, PK02653.1, PK25596.1, PK04455.3_2, PK16335.1_2, PK24946.1, PK17145.2, PK15977.3, PK11885.2_2, PK21204.1, PK14704.1, PK08914.1, PK07958.1, PK04983.1, PK17904.1, PK19720.1, PK02487.2, PK07688.3_2, PK24058.1, PK25307.1, PK01330.1, PK06741.1, PK17175.1_2,
PK21893.2_2, PK18642.1_2, PK01566.1, PK01918.1_2, PK07688.3, PK24022.1_2, PK19583.1_4, PK20201.1, PK10073.18, PK03096.1_7, PK15716.1_3, PK06787.1, PK14678.1_3, PK18911.2, PK04371.3, PK06481.1, PK19464.1_3, PK09604.1_2, PK09472.1_2, PK16673.1, PK12348.2_2, PK07585.1, PK18114.1, PK12131.3, PK24368.3,
PK11066.6, PK15806.1, PK10238.2, PK23189.1_2, PK09457.2_2, PK26582.1, PK03259.1_4, PK09665.1, PK19085.1, PK09744.1_3, PK06548.2_3, PK03759.1, PK18363.1_2, PK20949.2, PK09537.3, PK02136.2, PK17186.1, PK05681.3, PK16416.2, PK28333.1, PK17560.5, PK07832.3, PK29711.1_2, PK21449.3_2, PK24936.3,
PK06195.1, PK14748.1_2, PK27294.1, PK07978.3_2, PK08537.2_2, PK26563.1_2, PK05916.1, PK12746.1_2, PK07830.1, PK08674.2, PK09355.2, PK03685.1_2, PK29695.1_2, PK13799.1_2, PK26604.1_2, PK21560.1_2, PK23712.1, PK24790.1_2, PK06624.1, PK23512.1_2, PK22807.1, PK26637.1, PK19130.3, PK22368.1_2, PK11949.3,
PK23488.1, PK04604.1, PK15560.1, PK15400.1_3, PK04518.3_2, PK07378.2, PK14709.3, PK09012.2_2, PK14530.3, PK00427.2_2, PK08982.2_2, PK19024.1, PK26827.1, PK16809.1_2, PK18183.2, PK04857.1, PK07700.1, PK11856.4, PK17992.1_3, PK24746.1_2, PK19427.1_3, PK17748.2, PK03009.1_5, PK10809.1_2, PK11499.1_2,
PK20698.1_2, PK20553.1_2, PK03948.1_2, PK21469.1, PK01452.2, PK12844.2, PK22913.3, PK02127.1, PK26298.1_4, PK02773.1_2, PK21101.1, PK20979.1_2, PK07415.1, PK17287.1, PK26308.1_5, PK09744.1_2, PK21982.3, PK17343.2_2, PK04129.2_3, PK27389.1, PK20449.1_2, PK05364.2, PK22876.1, PK19480.1_2, PK17560.1_2,
PK16258.4, PK17107.1, PK09735.1, PK20867.1, PK03126.1_2, PK18787.1, PK08399.1_2, PK02509.1_3, PK07435.1_2, PK18422.2, PK14692.1_2, PK02105.1, PK04117.1_2, PK08789.1_2, PK14533.1, PK00251.1, PK06179.2, PK29083.1, PK03325.2_8, PK24491.1, PK15267.1, PK10964.1, PK08375.2, PK07709.3, PK04859.2,
PK17196.1, PK28244.1, PK10705.1, PK13561.1_2, PK05937.1_3, PK21113.1, PK05912.3, PK01413.1_6, PK02795.1, PK28326.1_2, PK29806.1, PK02220.1, PK02366.3, PK27427.1, PK13344.1, PK03970.1_2, PK15213.1_3, PK17190.2, PK23545.1, PK13247.1, PK02739.2_2, PK27327.1, PK18202.1_2, PK11709.1_2, PK06132.1_3,
PK15400.2, PK09001.3_2, PK02527.1, PK12007.4, PK05908.1, PK12327.1_3, PK17546.1_2, PK00202.4, PK17738.1_3, PK10150.1_4, PK14503.2_2, PK04643.1_2, PK04642.1_4, PK01139.2_2, PK18009.1, PK02631.1, PK10025.2_2, PK10859.1, PK18682.1_2, PK08153.2, PK20052.1, PK14513.2_2, PK17707.1_12, PK00463.1, PK23554.1_2,
PK28536.1, PK07832.4, PK06605.1_2, PK00379.1, PK11704.1_2, PK14898.1_4, PK03921.1_3, PK10902.1, PK11470.2_2, PK22739.1_2, PK16424.1_2, PK23018.1_3, PK05566.2, PK06147.2_2, PK27923.1, PK29328.1_2, PK21290.1_3, PK03617.2_3, PK13917.1, PK11734.1, PK04660.1_4, PK07690.1, PK00599.2, PK11704.1_3, PK13648.1_3,
PK14486.1_2, PK19478.1_5, PK08433.1, PK02943.1_2, PK13290.2, PK15159.1_2, PK21425.1, PK21144.1, PK23995.2_2, PK08105.1_2, PK06030.1, PK05248.1_2, PK18251.1, PK17605.1_2, PK02799.4_2, PK20063.1, PK19888.1_3, PK15917.1_2, PK08053.1, PK10465.1_2, PK23400.1, PK01642.1_3, PK21761.1, PK04941.1_2, PK08914.1_2,
PK02624.1, PK00805.1, PK03533.1, PK26111.1_2, PK10468.1, PK01354.1_4, PK07125.2_2, PK10832.2_2, PK23623.1, PK14481.1, PK24630.1_2, PK18860.1_14, PK01915.1_3, PK14709.1_2, PK17233.1, PK09898.1_2, PK29047.1, PK07095.2, PK02424.1, PK11842.1_4, PK13692.4_12, PK18782.1, PK05775.1, PK28204.1, PK08967.2,
PK06883.1_4, PK17369.1_4, PK22741.1, PK11458.1, PK21737.1_3, PK23359.1_2, PK03929.1, PK12724.1_3, PK02027.1_4, PK21249.1, PK11269.1_2, PK13004.1, PK25412.1, PK00445.1_2, PK01774.1_3, PK22924.1_3, PK02980.3_2, PK18192.1, PK01931.1_2, PK10071.1_2, PK15255.1, PK13119.1_3, PK23852.1, PK09975.1, PK01494.1,
PK05218.1, PK20027.1, PK02879.2, PK00841.1_2, PK15945.1_2, PK22443.1, PK06726.1_4, PK14564.5, PK08197.1, PK09620.1_2, PK04252.1_3, PK17486.1_3, PK00438.2, PK14622.2, PK22709.1_2, PK03978.2, PK16956.1, PK07588.1, PK10760.1, PK02200.1, PK12526.1_2, PK01187.2, PK16054.1, PK26338.4, PK03444.1_2,
PK08430.1, PK10623.1, PK03846.1_5, PK05280.1, PK16299.1_290, PK10495.1_2, PK26043.1_2, PK02096.1, PK18335.1_2, PK09746.1, PK19503.1, PK08754.1_2, PK15329.1_3, PK14087.1, PK29341.1_2, PK22575.1_10, PK17471.1, PK25293.1_81, PK13752.1, PK00133.1, PK10718.1_3, PK03631.1_2, PK17701.1, PK01695.1_2, PK03422.2,
PK15535.1_3, PK17227.1, PK17935.1, PK09768.1, PK05939.6, PK29158.1_2, PK07189.1_6, PK05270.1_2, PK12631.1, PK12196.2_2, PK13952.1_2, PK10073.33, PK08099.1_2, PK08635.1_4, PK28896.1, PK10492.5, PK21645.1_2, PK16299.1_216, PK06681.1_3, PK03922.1, PK14000.1, PK14898.1_3, PK22709.1_4, PK08929.2, PK04532.1_3,
PK01177.2, PK22088.1_5, PK04701.1, PK28317.1, PK19891.1_5, PK24139.1, PK17807.1_2, PK03441.1_2, PK09498.1, PK10472.1, PK20078.1, PK17369.1_43, PK25063.1, PK04153.1, PK10710.4, PK15172.1, PK26937.1_3, PK25189.1, PK07064.1, PK08034.1_2, PK27596.1, PK10136.1_3, PK20575.1, PK14669.1_3, PK02358.1,
PK21414.1, PK15542.1, PK24421.1, PK18631.1, PK14765.1_2, PK23185.1_2, PK28502.1_3, PK08625.1, PK29286.1, PK00905.1, PK11444.1_3, PK03229.1, PK10411.1_2, PK08769.1_2, PK27624.2, PK14202.1, PK09171.1, PK01392.1, PK12549.1_4, PK03307.3_4, PK18635.1_2, PK20969.1, PK10620.9, PK26082.1_2, PK08268.2,
PK02987.2_167, PK11965.2, PK22941.2_3, PK25593.1_4, PK21327.1_3, PK25303.1_17, PK06170.2_4, PK06114.1_2, PK11288.1_2, PK21006.1, PK18379.2, PK08674.2_2, PK00275.4_2, PK27000.1, PK08084.2_3, PK22747.2_3, PK09691.1, PK05220.1, PK06673.2_2, PK11118.1_2, PK10329.1, PK00295.1, PK16299.1_4, PK06997.1_3, PK15592.1_2,
PK09888.1_2, PK10301.1, PK03429.7_2, PK15240.1, PK19296.2, PK17845.1_3, PK18190.1_2, PK22088.2_4, PK23785.1_2, PK02144.1, PK00819.3, PK06614.4_25, PK12736.1, PK09773.1_2, PK03088.1_2, PK02957.1_9, PK15873.1, PK18691.1, PK15495.14, PK13239.2, PK27195.2_2, PK21151.1, PK08967.2_2, PK13616.1_2, PK00962.1,
PK26393.1_6, PK09212.1_4, PK20392.1_2, PK15957.1_2, PK13166.1, PK18305.1, PK25139.1_2, PK15987.1, PK19694.1, PK01469.2_2, PK02997.1_4, PK08153.2_2, PK12105.1, PK02957.1_4, PK24017.2_3, PK15578.1, PK12132.7_2, PK05810.1_5, PK26781.1, PK04532.1, PK17707.1_69, PK07233.1_3, PK02913.2_2, PK04336.2, PK18698.1,
PK14408.1, PK02568.1_2, PK15978.1_10, PK16116.1_2, PK01740.2, PK14689.1, PK03150.1_3, PK28468.1, PK16503.1, PK15874.1, PK00228.4, PK21893.1_2, PK13710.1_3, PK08944.1, PK07740.3_3, PK24059.1, PK07514.1, PK21747.1, PK13522.2_2, PK00552.1, PK10385.1, PK24625.1_2, PK18743.1, PK20006.1_2, PK15554.1_3,
PK07478.2, PK12959.1_2, PK08036.1, PK22591.1_2, PK23703.1_3, PK24732.1_2, PK23983.1_3, PK25455.1_3, PK22579.1_2, PK27463.1_2, PK18253.1, PK06377.5, PK14947.2_11, PK18242.1_3, PK16159.1_4, PK01665.6, PK29859.1_3, PK28516.1_2, PK19496.1_3, PK10953.2, PK01144.1, PK01915.3_3, PK29861.1, PK26421.1_2, PK11232.1_2,
PK27237.1, PK10702.2, PK14518.1_2, PK27491.1_4, PK09215.1_3, PK19450.1, PK22733.1, PK09426.2, PK02635.1_2, PK11181.1_3, PK06738.1, PK14184.1, PK18360.1_2, PK25174.1, PK02799.1_3, PK08250.1_3, PK16299.1_341, PK07315.2_2, PK04997.1_5, PK10213.2, PK05516.1_2, PK22200.1, PK16165.1, PK05776.1_2, PK16299.1_97,
PK27972.2, PK01337.1_2, PK01970.1_54, PK00413.1_2, PK13646.1_4, PK22625.1, PK21251.1_3, PK05886.1, PK16478.1, PK14374.1, PK05430.2, PK12820.1_3, PK28826.1_4, PK00532.1, PK24962.1_2, PK27899.1, PK23885.1_3, PK01187.2_2, PK09584.1_2, PK23171.1_4, PK03175.1_5, PK06316.1_2, PK15315.1, PK29427.1_3, PK01120.1_2,
PK18995.1_3, PK19504.1, PK16848.1, PK09026.2, PK24160.1_3, PK17250.1_3, PK10983.18, PK26322.1, PK14767.1, PK00098.1_2, PK06445.1_2, PK25195.1_2, PK01295.2, PK07670.1, PK22454.1_2, PK06179.1, PK13121.1_2, PK16197.3_2, PK26827.1_2, PK15059.1_3, PK10433.1_2, PK03614.1_2, PK11668.1, PK09314.1_2, PK02670.1_2,
PK08202.1_6, PK12459.1_2, PK04375.1_2, PK28719.1, PK08674.1_2, PK04011.1_2, PK25928.1_2, PK29007.1_2, PK14070.1_6, PK01413.2_2, PK17103.1, PK02354.1_2, PK22088.1_10, PK05628.1_2, PK05499.1_2, PK05574.2_3, PK26534.1, PK07091.2_2, PK05371.2, PK28041.1_3, PK19726.1, PK26462.1, PK27051.1_2, PK12120.1, PK07775.1_4,
PK05843.3, PK14633.1_6, PK22457.1_3, PK01739.1, PK18134.2_2, PK26065.1, PK26302.1_3, PK20284.1, PK08103.1, PK04732.2, PK23947.1_2, PK01559.1, PK17369.1_58, PK16839.1, PK17891.2_2, PK21684.1_3, PK20120.1, PK23785.1, PK29387.2, PK23607.1, PK12444.1, PK28719.1_2, PK14700.4, PK25901.1_2, PK24722.1,
PK05013.2_2, PK01940.1, PK25638.1_2, PK18780.1_2, PK07151.1, PK15635.1, PK25013.1, PK23062.1, PK12577.1, PK07611.1, PK20788.1_2, PK01970.1_2, PK08986.1, PK21032.1, PK02482.2_2, PK29386.1, PK01377.2_6, PK06930.2_3, PK08276.2, PK13612.1, PK21597.1_2, PK09623.1, PK04490.2, PK09112.1, PK05295.1,
PK08537.2_3, PK10967.1_4, PK09957.2_2, PK18642.1, PK22014.1_4, PK10496.1, PK17707.2_25, PK07700.1_3, PK13239.1, PK21534.2_2, PK23982.2_4, PK03114.2_4, PK20605.2, PK11018.1_27, PK28326.1, PK20417.2_4, PK00526.1_5, PK25715.1, PK04053.1_2, PK23644.2, PK27616.1_2, PK08691.1_31, PK23363.2_4, PK17707.2_24, PK17036.1,
PK02834.1_4, PK02271.1_5, PK07352.1_2, PK26317.1, PK18601.1, PK17738.1_2, PK10999.1_3, PK15500.1, PK10213.1, PK02052.3_6, PK05886.1_5, PK12639.3, PK20099.2, PK26190.1, PK09355.2_2, PK13537.2, PK04242.3, PK29813.1, PK06468.2, PK25215.1, PK14774.1_2, PK03920.1, PK04674.1, PK22617.1_2, PK15255.1_2,
PK08980.2_2, PK13492.1_2, PK23840.1, PK03743.1, PK10469.1, PK05364.1_2, PK25592.1, PK12155.1_2, PK24361.1, PK20196.1_2, PK20807.1, PK13779.1, PK03978.3_2, PK00922.1_2, PK05609.1_3, PK09275.2_2, PK11704.1, PK17428.1_4, PK08431.1_2, PK07230.3_2, PK04458.1_2, PK22925.1_2, PK05843.4_3, PK20912.1_3, PK26950.1,
PK18635.2, PK02762.1_5, PK27236.1, PK28341.1, PK16686.1_2, PK17707.2_60, PK10155.1, PK02765.1_4, PK26254.1, PK06518.1_2, PK19791.1, PK07894.1_5, PK15767.1, PK10849.1_6, PK27810.1_2, PK15400.2_4, PK12455.1_2, PK12859.1_2, PK15260.1_2, PK00730.1_2, PK22223.1, PK08762.1, PK16249.3, PK10524.1, PK18700.1,
PK05403.2_2, PK13136.5, PK08806.1_3, PK02653.1_2, PK22338.1, PK14510.1, PK15167.1_2, PK08108.2_4, PK09371.1, PK00006.1_2, PK16299.1_53, PK04978.2, PK07709.4, PK19867.2, PK05166.1, PK00427.3, PK06499.4, PK18478.1, PK18306.1, PK11525.1, PK13077.1, PK16409.1_2, PK20228.1, PK19439.1_2, PK12789.1,
PK16463.1, PK27235.1_2, PK13166.1_3, PK15131.1, PK25758.1_2, PK23686.1, PK01303.4, PK03955.2, PK28968.1, PK24951.1_3, PK14987.1, PK12851.1, PK18572.1_3, PK00877.2_2, PK29566.1, PK12464.1_2, PK27108.1_3, PK16180.4, PK10953.1_2, PK12131.4, PK23189.1, PK25953.1_3, PK02598.1_3, PK26207.1, PK12367.1_3,
PK15981.1_6, PK03033.1, PK00341.2, PK21990.1, PK09051.1_4, PK03024.1, PK02367.2_2, PK06984.1, PK01841.1, PK06739.2, PK08250.2_3, PK05868.1, PK29325.1, PK14986.1, PK27940.1, PK01009.1_3, PK04667.2, PK14129.1, PK08524.1_3, PK02957.1_6, PK20555.1_2, PK06916.1, PK03325.3_2, PK05072.2, PK20446.1,
PK05419.1, PK21150.1_5, PK21174.1_2, PK07569.1, PK12409.1, PK27852.1_2, PK13592.1, PK12376.2, PK22762.1, PK27607.1_2, PK02537.1_2, PK03862.3, PK11253.5, PK10668.1, PK19200.1_2, PK27069.1, PK09099.1_2, PK20021.1, PK01594.1, PK24437.1_2, PK15542.1_2, PK27197.1, PK27346.1_2, PK13819.1, PK01821.1_2,
PK21516.1, PK29829.1_3, PK29875.1_2, PK02640.4, PK07017.1, PK03744.2, PK08085.1, PK19527.1_2, PK22389.1_4, PK10924.2, PK21238.1, PK05885.1_3, PK19724.1, PK20840.2, PK21531.2, PK16092.1, PK09624.1_2, PK27125.1, PK06492.1, PK08503.1, PK06377.2, PK23903.2, PK20893.1_2, PK05536.1, PK18189.1,
PK28775.1_2, PK20259.1, PK17976.1, PK12342.1, PK12651.2_2, PK06618.1_3, PK00301.1, PK05284.2, PK01334.1, PK05356.1, PK00493.1_2, PK29015.1, PK05740.1, PK01040.1_2, PK16046.1, PK22673.1_3, PK00498.1, PK15805.1_4, PK24240.1, PK16360.4, PK04660.2, PK06677.1, PK06523.1_2, PK23804.1_4, PK03175.1_4,
PK12376.1_2, PK07922.3, PK06054.1_4, PK20745.1_2, PK21614.1, PK20903.1_2, PK02632.1, PK05248.1, PK17328.1, PK09544.1, PK24962.1, PK06776.1_2, PK14968.1, PK22538.1_2, PK05714.2, PK02083.2_2, PK27709.1_4, PK25139.1, PK11985.1, PK10836.3_3, PK02957.1_8, PK13540.2_2, PK28528.1_5, PK06610.1_3, PK01737.1_2,
PK10836.17, PK08153.1_2, PK03487.1, PK27781.1_2, PK12537.1, PK01554.1_2, PK05682.2, PK07593.1, PK27839.1, PK17707.1_31, PK15673.1, PK15646.1, PK20339.1, PK22984.1, PK04029.1, PK17073.1_2, PK26308.1_2, PK24630.1_3, PK06088.1, PK12828.1_2, PK21051.1, PK10903.1, PK05960.1, PK24082.1, PK29467.1_3,
PK12276.1, PK25144.1, PK11662.1, PK09826.2, PK21135.1, PK02169.2, PK28812.1, PK09963.1, PK16299.1_221, PK27157.1_3, PK17206.1_2, PK24210.1_4, PK21989.1, PK16963.1, PK21681.1_2, PK03279.5, PK08250.2, PK27768.1_2, PK07453.1, PK04944.1, PK03298.1_2, PK02657.2, PK09099.1, PK02825.1, PK05760.1_4,
PK09726.1_2, PK20758.1, PK00066.1_2, PK29785.1, PK16187.3, PK17175.1, PK01927.4_3, PK08561.3, PK24859.1, PK25223.1, PK12431.1, PK16213.2, PK14006.1, PK03511.1_2, PK10743.2, PK03265.1, PK02568.1, PK07378.2_2, PK13290.1, PK14528.1_2, PK08625.1_2, PK00449.3, PK07220.1, PK20759.1_2, PK01711.2_2,
PK01719.2_2, PK20446.1_2, PK05257.1_3, PK15571.1_2, PK27757.1, PK23067.1_2, PK21567.1_3, PK13704.1_3, PK24954.1_2, PK08764.1_2, PK23157.1_3, PK16457.2_7, PK08197.2, PK09132.1, PK21840.1, PK14476.1_2, PK14757.1, PK00199.2, PK02677.2_26, PK20019.1, PK09705.1_4, PK23299.1_37, PK09733.1_3, PK07882.1, PK19019.1,
PK01073.1, PK03846.1_2, PK00231.3, PK03496.2_2, PK00091.3, PK25779.1, PK28387.1, PK22270.1_2, PK00877.2, PK17250.1, PK29027.1, PK22951.1, PK04702.1_51, PK19452.1, PK14634.1, PK01021.2, PK23703.1_2, PK10288.1_2, PK08523.1, PK22307.1, PK09336.2_2, PK14728.1, PK03259.1, PK06863.1_2, PK05886.3_2,
PK13477.2, PK14528.1_4, PK22673.1, PK28444.1, PK23362.1_5, PK19213.2_2, PK20340.1_2, PK09212.1_2, PK03325.1_6, PK10983.28, PK18262.1, PK24700.1_2, PK02133.4, PK09017.1, PK12646.1, PK25169.1, PK22533.1_4, PK14956.1_2, PK15164.1_3, PK15554.1_2, PK11759.1_2, PK03694.1, PK06495.1, PK11166.7, PK05886.1_3,
PK03108.2_3, PK22068.1_3, PK16905.2_4, PK17623.1, PK02739.1, PK25564.1_2, PK19012.2_2, PK24429.1_4, PK28971.1, PK08027.1_3, PK23734.1_2, PK02576.1, PK14947.2_3, PK24059.1_3, PK12796.3, PK23307.1, PK11903.1, PK26335.1, PK10173.1, PK21707.1, PK19859.1_2, PK13263.1_4, PK07082.1, PK15775.1, PK03759.1_3,
PK04169.3_2, PK27840.1, PK10968.1_2, PK01009.1_2, PK12247.1_2, PK10855.1_2, PK10813.1_2, PK08830.1, PK01959.1_2, PK14876.1, PK19439.1, PK05605.1_4, PK22217.1_2, PK07773.1, PK15400.1_2, PK26330.1, PK24323.1_5, PK00275.3, PK11657.1_2, PK14470.2_2, PK14303.1, PK17223.2, PK21952.1_17, PK10163.1, PK08142.1_2,
PK01382.1_2, PK08036.1_3, PK23363.3_3, PK22831.1_2, PK09117.1, PK13418.1, PK11000.1, PK25474.1, PK21407.1, PK03081.2_2, PK29575.1_2, PK09399.1, PK18137.1_2, PK12940.1_2, PK12041.2, PK28540.1_2, PK19213.1_4, PK03487.2, PK10944.2_2, PK24619.1_2, PK22814.1, PK05843.1_6, PK14818.1, PK15715.1, PK05682.1,
PK06394.1_2, PK06125.3, PK16825.1_2, PK19173.3_47, PK00086.1_2, PK16299.1_246, PK09395.2, PK12100.1_2, PK13895.1, PK24976.1_2, PK15601.1, PK29751.1_5, PK26015.1_2, PK08276.3, PK19164.1, PK10204.2, PK04478.1_2, PK23963.10, PK13506.3_2, PK01063.2, PK24424.1_2, PK11188.1_2, PK12268.1_2, PK00735.3, PK22854.1_2,
PK20238.1, PK09221.1, PK29567.1_6, PK14710.1, PK29801.1_3, PK01661.1_3, PK04897.1_3, PK10953.3, PK29286.1_2, PK09692.2, PK21615.1_2, PK05864.1, PK09874.3_2, PK03279.4_2, PK28789.1_2, PK13420.2, PK06904.3, PK14643.2, PK23616.1, PK28426.1_4, PK09821.1, PK04834.1, PK27547.1, PK26738.1, PK00342.7_2,
PK03933.1, PK07218.1_2, PK14238.1, PK03279.2_3, PK02646.1_4, PK14590.1_3, PK16847.1, PK28976.1_2, PK28106.1, PK28949.1, PK05398.1, PK23553.1_2, PK24833.1_2, PK09795.1, PK14118.1_2, PK21531.2_4, PK25554.1, PK15190.2, PK21586.1, PK05096.1, PK05186.1_3, PK00275.3_2, PK02499.2, PK12070.1, PK12289.1_3,
PK12292.1_5, PK00869.2, PK12035.3, PK18995.1, PK00285.2, PK27081.1_3, PK11261.3_2, PK02719.3_3, PK10260.1, PK08422.2_2, PK00375.1, PK11381.1_6, PK12210.1_3, PK00131.1_2, PK13063.1, PK24082.1_2, PK03175.1_2, PK07775.1_5, PK05249.3, PK06664.1_3, PK14805.1_2, PK21373.1_3, PK16904.1_2, PK01651.1_2, PK17090.1_4,
PK22978.1_2, PK19567.1, PK26582.1_2, PK16300.1_2, PK06216.1_2, PK14358.2, PK06900.1, PK11829.1_8, PK25531.1, PK06111.1_2, PK01417.1_7, PK03279.1_2, PK29037.1, PK04554.2, PK28089.1, PK27289.1, PK12455.1, PK29418.1, PK11889.1_2, PK11368.1, PK20383.1, PK01671.1_4, PK28992.1, PK21436.2, PK13861.1,
PK02008.1, PK25914.1_4, PK01662.1, PK10138.1, PK00026.2, PK27810.1_3, PK06439.1, PK03049.2_2, PK06798.1, PK13546.2, PK07528.1, PK01089.1, PK24541.1_5, PK26302.1, PK16403.1_2, PK18969.1, PK00444.1, PK05577.1_3, PK05400.7, PK16905.2_3, PK26460.1, PK08830.2, PK03439.1_3, PK06216.1_3, PK13165.1_4,
PK16305.1, PK07458.2, PK08408.1, PK13342.1, PK07315.1, PK25462.1_2, PK02782.1_2, PK07569.2, PK05430.1_2, PK29211.1, PK20443.1, PK04028.1, PK28935.1, PK29655.1, PK20530.1_2, PK10912.2, PK23064.1_3, PK13280.3, PK12131.6, PK23545.1_2, PK14748.1_3, PK00713.1_2, PK24746.1_3, PK24084.1, PK02698.1,
PK25246.1, PK26688.1, PK05777.1_5, PK10363.1_2, PK16197.1, PK04054.1_2, PK18860.1_20, PK14055.1, PK27893.1_2, PK19480.1, PK07981.2_2, PK29664.1, PK02697.1, PK17975.1, PK27324.1, PK18820.1, PK12820.1_5, PK20548.1, PK03176.1, PK24579.1_2, PK17905.1, PK24141.1, PK13243.1_3, PK29587.1_2, PK12151.2,
PK02009.1_2, PK10809.1, PK17963.1, PK17623.1_2, PK17462.1, PK27941.1, PK18558.1_3, PK26563.1, PK08448.1_3, PK18781.3, PK03588.1_2, PK01972.4_2, PK05596.1_4, PK17112.1_5, PK06364.2_4, PK12007.6, PK00382.1_5, PK00713.2_2, PK01388.6, PK20894.1, PK06995.2_2, PK02033.2_2, PK26402.1, PK02670.1, PK23385.1,
PK06166.1, PK10983.5_23, PK17891.2, PK03356.1, PK04477.1_3, PK15109.1, PK11863.1_2, PK20893.1, PK06225.2, PK25905.1, PK09856.1_2, PK15744.1_2, PK03921.2, PK06398.1_3, PK02980.3, PK01461.1, PK27443.1_2, PK01821.1_3, PK05234.1, PK14912.1, PK19655.1, PK05528.2, PK08168.2, PK01354.1_2, PK17206.1,
PK19065.1, PK14406.1, PK04029.1_3, PK12959.1, PK11617.3, PK12920.1, PK11148.2_3, PK12407.1, PK25756.1_2, PK13466.1, PK18025.1, PK26675.1_2, PK18480.1_2, PK18245.1, PK17973.1_2, PK13398.1_3, PK17978.1, PK20881.2, PK28205.1_2, PK00599.1, PK03510.1, PK02973.1, PK26394.1, PK12100.2, PK12912.8,
PK03214.2, PK27263.1_2, PK23299.1_12, PK06652.1, PK12850.1_2, PK03921.1_2, PK12131.4_2, PK08523.2, PK10710.2, PK28145.1, PK26554.1_4, PK17313.2_3, PK21570.3, PK29847.1, PK15928.4_2, PK15117.1_2, PK12834.1_5, PK16205.1, PK21939.1, PK02272.1, PK04533.1_2, PK22229.1_2, PK01673.2_2, PK24374.1_2, PK28316.1,
PK05122.3, PK20064.1, PK08399.2, PK17185.4, PK07436.1, PK06614.4_84, PK02275.1, PK11240.2_3, PK28846.1, PK11565.2, PK13296.2, PK13899.1_4, PK07453.3, PK26738.1_2, PK12802.1, PK12203.1, PK02186.1, PK21694.1_2, PK03324.1_3, PK05280.1_2, PK18723.1, PK23645.1, PK27294.1_4, PK14024.1_2, PK09491.1_3,
PK26121.1_2, PK14633.1, PK29085.1, PK24371.1_2, PK16527.1, PK12113.2_2, PK08934.1, PK05843.1_3, PK08699.1_2, PK14492.1, PK05886.1_6, PK06002.1_2, PK16050.1_3, PK01104.1, PK15774.1, PK15472.1, PK14916.1_3, PK14013.2, PK16895.1_3, PK22077.1, PK03987.1, PK19791.1_2, PK23553.1, PK00915.1_5, PK22579.1,
PK02684.1_2, PK27681.1, PK14803.1_2, PK10576.1_3, PK14776.1_3, PK27289.2, PK13165.2, PK01081.5, PK04354.1, PK06316.1_4, PK20949.3_2, PK21045.1, PK03079.4, PK25005.1, PK06069.2, PK04256.1_5, PK10053.1_2, PK04864.1, PK08392.1_2, PK14933.1_3, PK09655.1_3, PK11819.1, PK12112.13, PK15239.1, PK11147.1_3,
PK08806.1, PK29448.1_2, PK14825.1, PK07353.1_2, PK10363.1_4, PK08744.1, PK02697.1_6, PK25346.1, PK13540.1, PK19065.2, PK28311.1_3, PK03380.1, PK29453.1, PK08529.2_2, PK06268.1, PK05069.2_4, PK20903.1, PK07514.2_2, PK23359.1, PK23409.1_2, PK02840.1, PK14644.1_2, PK05577.1_2, PK07897.1, PK21312.1_5,
PK07050.1, PK27463.1, PK14956.2_2, PK28425.1, PK05776.2_2, PK15495.7, PK05364.1, PK08737.1_4, PK09939.1_5, PK12296.1, PK09857.1_19, PK17448.1, PK08802.1_5, PK04140.1, PK08129.1, PK10528.1, PK09472.1_3, PK18460.1, PK18294.1, PK01673.2_3, PK19554.1_2, PK19451.1, PK16600.1_2, PK17723.1_4, PK14045.1_2,
PK04667.3, PK27424.1_2, PK08444.3, PK28709.1, PK07505.2_5, PK11406.1, PK12408.1, PK11000.1_3, PK27899.1_2, PK24393.1, PK17094.1_2, PK15945.1, PK12588.1, PK15922.2, PK22905.1, PK11042.1_3, PK10786.2, PK02641.1_2, PK24976.1, PK15900.2_2, PK12176.1, PK14643.2_2, PK16242.1, PK28897.1, PK03943.2,
PK12601.1, PK00172.3, PK27051.1, PK09904.1, PK17738.1, PK06172.2, PK06544.1_4, PK29427.1_2, PK01305.1, PK12425.2, PK22401.1, PK29493.1_2, PK16897.2_3, PK18305.1_2, PK13262.2_3, PK09420.1, PK01089.1_2, PK27083.1_2, PK01726.1_2, PK27294.1_2, PK29803.1_2, PK05616.2, PK24982.1, PK09358.1_2, PK19085.1_2,
PK10849.1, PK17582.1_4, PK15221.1, PK14510.2, PK11646.1, PK09461.1, PK15419.2, PK10953.4_2, PK11181.1_2, PK00725.1_2, PK00334.1_3, PK06709.2_2, PK01719.2, PK20623.1, PK21516.1_2, PK19271.1_2, PK10556.5, PK09494.1_2, PK08361.1, PK21422.1_2, PK12090.1_2, PK14818.1_2, PK16650.1_4, PK16897.14, PK02879.3,
PK26043.1, PK02541.1, PK26497.1_2, PK20798.1_3, PK25666.1_3, PK06719.1, PK22654.1, PK03398.1, PK27237.1_3, PK18570.1, PK00098.1_3, PK06795.1_2, PK11885.2, PK17860.1, PK01751.1_2, PK07643.1, PK02987.2_143, PK26042.1, PK06394.1, PK28260.1, PK12106.2, PK05609.1_2, PK05855.1_6, PK25715.1_2, PK18375.1_2,
PK01447.3_2, PK25972.1, PK03922.2, PK13851.1, PK20378.2, PK19804.1_3, PK24513.1_3, PK19027.1, PK01673.3_2, PK26721.1, PK00841.1, PK13123.1, PK22870.1_3, PK12131.3_2, PK07526.1_2, PK01205.4, PK29854.1, PK08674.1, PK23076.1_5, PK13477.5, PK13236.1_2, PK14385.1, PK01102.2, PK15164.1, PK01759.1_2,
PK02667.4_2, PK18292.1_3, PK04696.1, PK24656.1, PK07110.1, PK25892.1, PK06232.2_2, PK09770.1, PK22184.1, PK22571.1, PK27904.1, PK22019.1_3, PK27803.1, PK14622.2_2, PK10983.24, PK02826.2, PK13398.1, PK02799.1_4, PK07611.1_2, PK27801.1_2, PK08806.1_5, PK17983.1_3, PK21708.1, PK26373.1, PK12289.2_3,
PK15857.1, PK21899.1_3, PK10715.1_4, PK07621.1_3, PK23600.1_2, PK05866.1, PK14708.1_3, PK29011.1, PK13280.6_3, PK06818.1, PK02008.1_2, PK04916.1, PK26390.1_2, PK12561.1_2, PK14470.1_2, PK01936.3_2, PK07114.1, PK05445.1_2, PK16660.1, PK26381.1_2, PK28117.1, PK09178.2, PK16933.1, PK06990.1, PK12409.1_2,
PK05946.1_3, PK11299.1_2, PK05014.1_4, PK06033.1, PK07091.1, PK11315.1, PK12300.2, PK07829.1_2, PK03325.1_3, PK20802.1, PK21668.1_2, PK28830.1, PK14700.1_2, PK01783.1_3, PK10185.1_3, PK26783.1_2, PK28224.1, PK09514.1_2, PK05008.1, PK28225.1_3, PK21170.2, PK18375.1, PK07634.1, PK21799.1, PK28275.1_3,
PK15365.1_4, PK19929.1, PK18336.2_2, PK21971.1_4, PK23346.1_4, PK08225.2_2, PK01063.1_2, PK23369.1, PK10200.1, PK08108.2_3, PK03724.2, PK28319.1_3, PK07621.2_2, PK17889.1_3, PK18468.1, PK17678.1, PK11720.1_2, PK23435.1_2, PK06555.1_2, PK11858.4, PK28654.1_2, PK17424.1, PK13682.1_3, PK23144.1, PK07562.1_4,
PK16299.1_294, PK08823.3, PK00006.1_3, PK28186.1_2, PK01663.1, PK13118.1, PK27580.1_3, PK04335.1, PK11966.1, PK03892.1, PK04054.1_3, PK11509.1, PK05238.1_2, PK14365.3, PK03596.1_2, PK21915.1, PK04577.1, PK08469.2, PK04782.1_3, PK01149.1_3, PK15086.1_2, PK03216.2, PK10213.1_3, PK19771.1, PK00413.2,
PK07621.1_4, PK04919.1_4, PK07551.3, PK29811.1, PK24760.2_3, PK10715.1, PK03332.1, PK13749.3_2, PK09107.2, PK13820.1_6, PK24286.1_4, PK18549.1_45, PK01702.1, PK02557.1_2, PK01719.1, PK14803.1, PK20597.1_4, PK15338.1_2, PK07621.1, PK06906.2_2, PK09721.1, PK04485.1, PK23496.1_4, PK05391.1, PK07709.3_2,
PK06662.1, PK25296.1, PK07565.1, PK00032.2_2, PK01146.3, PK21222.1, PK09682.1, PK22718.1_2, PK20267.1, PK04919.1, PK16734.1, PK00449.2, PK04676.1_2, PK29007.1, PK04275.3_2, PK11736.2, PK00228.5_2, PK11066.3, PK12705.1_2, PK21071.1, PK09355.1_4, PK21381.1_4, PK08027.3_2, PK24940.1, PK05864.4,
PK19137.1, PK04161.2, PK25185.1_2, PK12788.1, PK08524.1_4, PK15812.1_2

Regulon: PK18657.1 targets
